Pathway: Aminoacyl-tRNA biosynthesis - Streptomyces rimosus
KEGG pathway srim00970
Organism: Streptomyces rimosus (Prokaryotes > Bacteria > Actinomycetota > Streptomyces)
Genes are placed on KEGG's reference pathway by orthology. The organism may not use every step.
Only part of this genome's gene assignments is listed here.
Class: Genetic Information Processing > Translation

Reactions
* L-Tyrosine => L-Tyrosyl-tRNA(Tyr). ATP + L-Tyrosine + tRNA(Tyr) <=> AMP + Diphosphate + L-Tyrosyl-tRNA(Tyr) (R02918, EC 6.1.1.1). Catalysed by tyrosyl-tRNA synthetase: tyrS (CP984_31880).
* L-Asparaginyl-tRNA(Asn) => L-Aspartyl-tRNA(Asn). L-Asparaginyl-tRNA(Asn) + L-Glutamate + Orthophosphate + ADP <=> L-Aspartyl-tRNA(Asn) + L-Glutamine + ATP + H2O (R04212, EC 6.3.5.6). Catalysed by aspartyl-tRNA(Asn)/glutamyl-tRNA(Gln) amidotransferase subunit A: CP984_25975; aspartyl-tRNA(Asn)/glutamyl-tRNA(Gln) amidotransferase subunit B: gatB (CP984_11655); aspartyl-tRNA(Asn)/glutamyl-tRNA(Gln) amidotransferase subunit C: gatC (CP984_11670).
* Glutaminyl-tRNA => L-Glutamyl-tRNA(Gln). Glutaminyl-tRNA + L-Glutamate + Orthophosphate + ADP <=> L-Glutamyl-tRNA(Gln) + L-Glutamine + ATP + H2O (R03905, EC 6.3.5.7). Catalysed by aspartyl-tRNA(Asn)/glutamyl-tRNA(Gln) amidotransferase subunit A: CP984_25975; aspartyl-tRNA(Asn)/glutamyl-tRNA(Gln) amidotransferase subunit B: gatB; aspartyl-tRNA(Asn)/glutamyl-tRNA(Gln) amidotransferase subunit C: gatC.
* Glycine => Glycyl-tRNA(Gly). ATP + Glycine + tRNA(Gly) <=> AMP + Diphosphate + Glycyl-tRNA(Gly) (R03654, EC 6.1.1.14). Catalysed by glycyl-tRNA synthetase: CP984_27535.
* L-Isoleucine => L-Isoleucyl-tRNA(Ile). ATP + L-Isoleucine + tRNA(Ile) <=> AMP + Diphosphate + L-Isoleucyl-tRNA(Ile) (R03656, EC 6.1.1.5). Catalysed by isoleucyl-tRNA synthetase: CP984_30525.
* L-Methionine => L-Methionyl-tRNA. ATP + L-Methionine + tRNA(Met) <=> AMP + Diphosphate + L-Methionyl-tRNA (R03659, EC 6.1.1.10). Catalysed by methionyl-tRNA synthetase: CP984_20230.
* L-Methionyl-tRNA + 10-Formyltetrahydrofolate <=> Tetrahydrofolate + N-Formylmethionyl-tRNA (R03940, EC 2.1.2.9). Catalysed by methionyl-tRNA formyltransferase: CP984_34335.
* L-Proline => L-Prolyl-tRNA(Pro). ATP + L-Proline + tRNA(Pro) <=> AMP + Diphosphate + L-Prolyl-tRNA(Pro) (R03661, EC 6.1.1.15). Catalysed by prolyl-tRNA synthetase: CP984_10665.
* L-Tryptophan => L-Tryptophanyl-tRNA(Trp). ATP + L-Tryptophan + tRNA(Trp) <=> AMP + Diphosphate + L-Tryptophanyl-tRNA(Trp) (R03664, EC 6.1.1.2). Catalysed by tryptophanyl-tRNA synthetase: trpS (CP984_05175), trpS (CP984_15085), trpS (CP984_16865).
* L-Aspartate => L-Aspartyl-tRNA(Asp). tRNA(Asp) + L-Aspartate + ATP <=> L-Aspartyl-tRNA(Asp) + Diphosphate + AMP (R05577, EC 6.1.1.12). Catalysed by aspartyl-tRNA synthetase: aspS (CP984_20215).
* L-Glutamate => L-Glutamyl-tRNA(Glu). tRNA(Glu) + L-Glutamate + ATP <=> L-Glutamyl-tRNA(Glu) + Diphosphate + AMP (R05578, EC 6.1.1.17). Catalysed by glutamyl-tRNA synthetase: CP984_11385.

Other genes on the map
* CP984_21035: tRNA-Asp [K14221]
* CP984_33920: tRNA-Cys [K14222]
* CP984_22070: tRNA-Tyr [K14236]
